Pathway: Polyketide sugar unit biosynthesis - Aquirufa nivalisilvae
KEGG pathway psez00523
Organism: Aquirufa nivalisilvae (Prokaryotes > Bacteria > Bacteroidota > Aquirufa)
Derived from the reference map by orthology, which does not show that the pathway is active here.
Class: Metabolism > Metabolism of terpenoids and polyketides

dTDP-L-Rha biosynthesis, Glc-1P => dTDP-L-Rha (module M00793, complete in this genome):
Step 1: D-Glucose 1-phosphate => dTDP-glucose. dTTP + D-Glucose 1-phosphate <=> Diphosphate + dTDP-glucose (R02328, EC 2.7.7.24). Catalysed by glucose-1-phosphate thymidylyltransferase: rfbA (HME7025_01632), glgC (HME7025_01977).
Step 2: dTDP-glucose => dTDP-4-oxo-6-deoxy-D-glucose. dTDP-glucose <=> dTDP-4-oxo-6-deoxy-D-glucose + H2O (R06513, EC 4.2.1.46). Catalysed by dTDP-glucose 4,6-dehydratase: HME7025_01631, uxs1 (HME7025_01709).
Step 3: dTDP-4-oxo-6-deoxy-D-glucose <=> dTDP-4-dehydro-beta-L-rhamnose (R06514, EC 5.1.3.13). Catalysed by dTDP-4-dehydrorhamnose 3,5-epimerase: rfbC (HME7025_00014), HME7025_01658.
Step 4: dTDP-4-dehydro-beta-L-rhamnose => dTDP-L-rhamnose. dTDP-L-rhamnose + NADP+ <=> dTDP-4-dehydro-beta-L-rhamnose + NADPH + H+ (R02777, EC 1.1.1.133). Catalysed by dTDP-4-dehydrorhamnose reductase: rfbD (HME7025_02038).

Modules complete in this genome:
  dTDP-L-Rha biosynthesis, Glc-1P => dTDP-L-Rha (M00793)
